L-valine biosynthesis in Pseudidiomarina piscicola

Class: Amino-acid biosynthesis. Proteins placed by automatic annotation (unreviewed entries).

Sub-pathway: L-valine from pyruvate
Step 4 of 4: branched-chain-amino-acid transaminase (EC 2.6.1.42). Genes: ilvK (PSI9734_01212, A0A6S6WMS9)
  L-isoleucine + 2-oxoglutarate = (S)-3-methyl-2-oxopentanoate + L-glutamate [RHEA:24801]
  L-leucine + 2-oxoglutarate = 4-methyl-2-oxopentanoate + L-glutamate [RHEA:18321]
  L-valine + 2-oxoglutarate = 3-methyl-2-oxobutanoate + L-glutamate [RHEA:24813]
